superpathway of leucine, valine, and isoleucine biosynthesis

Organism: Streptococcus pneumoniae D39
Source: SPNE373153Cyc 17.0 (computationally predicted pathway/genome database)

Steps:
[valine biosynthesis]
1. H+ + 2 pyruvate => (S)-2-acetolactate + CO2 (EC 2.2.1.6; ACETOLACTSYN-RXN)
   enzyme: acetolactate synthase 3 regulatory subunit, encoded by ilvH (SPD_0405); located in cytoplasm
   enzyme: acetolactate synthase catalytic subunit, encoded by ilvB (SPD_0404); located in cytoplasm
2. (S)-2-acetolactate + NADPH + H+ => 2,3-dihydroxy-3-methylbutanoate + NADP+ (EC 1.1.1.86; ACETOLACTREDUCTOISOM-RXN)
   enzyme: ketol-acid reductoisomerase, encoded by ilvC (SPD_0406); located in cytoplasm
3. 2,3-dihydroxy-3-methylbutanoate => 3-methyl-2-oxobutanoate + H2O (EC 4.2.1.9; DIHYDROXYISOVALDEHYDRAT-RXN)
   enzyme: dihydroxy-acid dehydratase, encoded by ilvD (SPD_1956); located in cytoplasm
4. L-glutamate + 3-methyl-2-oxobutanoate <=> L-valine + 2-oxoglutarate (EC 2.6.1.42; BRANCHED-CHAINAMINOTRANSFERVAL-RXN)
   enzyme: branched-chain amino acid aminotransferase, encoded by ilvE (SPD_0749); located in cytoplasm
[leucine biosynthesis]
5. 3-methyl-2-oxobutanoate + acetyl-CoA + H2O => H+ + (2S)-2-isopropylmalate + coenzyme A (EC 2.3.3.13; 2-ISOPROPYLMALATESYN-RXN)
   no enzyme is linked to this step in the database
6. (2S)-2-isopropylmalate => 2-isopropylmaleate + H2O (EC 4.2.1.33; 3-ISOPROPYLMALISOM-RXN)
   enzyme: orf, encoded by SPD_1113; located in cytoplasm
7. 2-isopropylmaleate + H2O => (2R,3S)-3-isopropylmalate (EC 4.2.1.33; RXN-8991)
   enzyme: orf, encoded by SPD_1113; located in cytoplasm
8. (2R,3S)-3-isopropylmalate + NAD+ => (2S)-2-isopropyl-3-oxosuccinate + NADH + H+ (EC 1.1.1.85; 3-ISOPROPYLMALDEHYDROG-RXN)
   enzyme: 3-isopropylmalate dehydrogenase, encoded by leuB (SPD_1115); located in cytoplasm
9. H+ + (2S)-2-isopropyl-3-oxosuccinate => 4-methyl-2-oxopentanoate + CO2 (RXN-7800; spontaneous)
   part of the overall reaction (2R,3S)-3-isopropylmalate + NAD+ <=> 4-methyl-2-oxopentanoate + CO2 + NADH
   enzyme: 3-isopropylmalate dehydrogenase, encoded by leuB (SPD_1115); located in cytoplasm
10. L-glutamate + 4-methyl-2-oxopentanoate => L-leucine + 2-oxoglutarate (EC 2.6.1.42; BRANCHED-CHAINAMINOTRANSFERLEU-RXN)
   enzyme: branched-chain amino acid aminotransferase, encoded by ilvE (SPD_0749); located in cytoplasm
[isoleucine biosynthesis I (from threonine)]
11. L-threonine => H+ + 2-oxobutanoate + ammonia (EC 4.3.1.19; THREDEHYD-RXN)
   enzyme: threonine dehydratase, encoded by ilvA (SPD_0409); located in cytoplasm
12. H+ + pyruvate + 2-oxobutanoate => 2-aceto-2-hydroxy-butanoate + CO2 (EC 2.2.1.6; ACETOOHBUTSYN-RXN)
   enzyme: acetolactate synthase 3 regulatory subunit, encoded by ilvH (SPD_0405); located in cytoplasm
   enzyme: acetolactate synthase catalytic subunit, encoded by ilvB (SPD_0404); located in cytoplasm
13. H+ + 2-aceto-2-hydroxy-butanoate + NADPH => 2,3-dihydroxy-3-methylvalerate + NADP+ (EC 1.1.1.86; ACETOOHBUTREDUCTOISOM-RXN)
   enzyme: ketol-acid reductoisomerase, encoded by ilvC (SPD_0406); located in cytoplasm
14. 2,3-dihydroxy-3-methylvalerate => (S)-3-methyl-2-oxopentanoate + H2O (EC 4.2.1.9; DIHYDROXYMETVALDEHYDRAT-RXN)
   enzyme: dihydroxy-acid dehydratase, encoded by ilvD (SPD_1956); located in cytoplasm
15. L-glutamate + (S)-3-methyl-2-oxopentanoate <=> L-isoleucine + 2-oxoglutarate (EC 2.6.1.42; BRANCHED-CHAINAMINOTRANSFERILEU-RXN)
   enzyme: branched-chain amino acid aminotransferase, encoded by ilvE (SPD_0749); located in cytoplasm

Genes (8): ilvH, ilvB, ilvC, ilvD, ilvE, SPD_1113, leuB, ilvA

Identifier: BRANCHED-CHAIN-AA-SYN-PWY
Synonyms: branched amino acid biosynthesis
Pathway class: Amino Acids Biosynthesis
Sub-pathways: valine biosynthesis; isoleucine biosynthesis I (from threonine); leucine biosynthesis
Evidence: computational
